AGORA2 Raoultella ornithinolytica 10 5246: Aminosugar metabolism
Organism: Raoultella ornithinolytica 10 5246
15 reactions and 16 genes.

1. N-Acetylneuraminate lyase (ACNML), EC 4.1.3.3
   N-acetylneuraminate → N-acetyl-D-mannosamine + Pyruvate  (cytosol)
   Genes: HMPREF9690_RS04625
   Rhea 23299; KEGG R01811; MetaNetX MNXR95296

2. N-Acetyl-D-Mannosamine Kinase (AMANK), EC 2.7.1.60
   N-acetyl-D-mannosamine + ATP → N-acetyl-D-mannosamine 6-phosphate(2-) + ADP + H+  (cytosol)
   Genes: HMPREF9690_RS08545 or HMPREF9690_RS04640
   Rhea 25256; KEGG R02705; MetaNetX MNXR95805

3. N-acetylmannosamine 6-phosphate epimerase (AMANAPEr), EC 5.1.3.9
   N-acetyl-D-mannosamine 6-phosphate(2-) ⇌ N-acetyl-D-glucosamine 6-phosphate(2-)  (cytosol)
   Genes: HMPREF9690_RS06975 or HMPREF9690_RS04635
   MetaNetX MNXR81674

4. N-Acetylglucosamine-6-Phosphate Deacetylase (AGDC), EC 3.5.1.25
   N-acetyl-D-glucosamine 6-phosphate(2-) + H2O → Acetate + D-Glucosamine 6-phosphate  (cytosol)
   Genes: HMPREF9690_RS19515
   Rhea 22939; KEGG R02059; MetaNetX MNXR95528

5. Glucosamine-6-Phosphate Deaminase (G6PDA), EC 3.5.99.6
   D-Glucosamine 6-phosphate + H2O → D-Fructose 6-phosphate + Ammonium  (cytosol)
   Genes: HMPREF9690_RS19510
   Rhea 12175; KEGG R00765; MetaNetX MNXR99905

6. Glutamine-Fructose-6-Phosphate Transaminase (GF6PTA), EC 2.6.1.16
   D-Fructose 6-phosphate + L-glutamine → D-Glucosamine 6-phosphate + L-glutamate  (cytosol)
   Genes: 883121.3.4933.peg
   MetaNetX MNXR100107

7. UDP-N-acetyl-D-glucosamine 2-epimerase (Hydrolysis) (UAG2EMA), EC 3.2.1.183, 5.1.3.14, 5.1.3.7
   H2O + UDP-N-acetyl-alpha-D-glucosamine(2-) ⇌ N-acetyl-D-mannosamine + H+ + UDP  (cytosol)
   Genes: HMPREF9690_RS01385
   KEGG R00414; MetaNetX MNXR105025

8. Hexosaminidase (AHEXASE3), EC 3.2.1.52
   N,N-diacetylchitobiose + H2O ⇌ 2 N-acetyl-D-glucosamine  (cytosol)
   Genes: HMPREF9690_RS24020
   MetaNetX MNXR5635

9. UDP-N-Acetylglucosamine Diphosphorylase (UAGDP), EC 2.7.7.23
   N-Acetyl-D-glucosamine 1-phosphate + H+ + UTP → Diphosphate + UDP-N-acetyl-alpha-D-glucosamine(2-)  (cytosol)
   Genes: 883121.3.4934_5_4.peg
   MetaNetX MNXR105033

10. UDP-N-acetylglucosamine 2-epimerase (UAG2E), EC 5.1.3.14
   UDP-N-acetyl-alpha-D-glucosamine(2-) ⇌ UDP-N-acetyl-D-mannosamine  (cytosol)
   Genes: HMPREF9690_RS01385
   MetaNetX MNXR55976

11. UDP-N-acetyl-D-mannosamine oxidoreductase (UACMAMO), EC 1.1.1.336
   H2O + 2 NAD+ + UDP-N-acetyl-D-mannosamine → 3 H+ + 2 NADH + UDP-N-acetyl-D-mannosaminouronate  (cytosol)
   Genes: HMPREF9690_RS01380
   MetaNetX MNXR55975

12. UDP-N-Acetylglucosamine 4-Epimerase (UAG4E), EC 5.1.3.7
   UDP-N-acetyl-alpha-D-glucosamine(2-) ⇌ UDP-N-acetyl-D-galactosamine(2-)  (cytosol)
   Genes: HMPREF9690_RS19215 or HMPREF9690_RS19215
   MetaNetX MNXR55978

13. UDP-N-acetylglucosamine acyltransferase (UAGAAT), EC 2.3.1.129
   (R)-3-Hydroxytetradecanoyl-[acyl-carrier protein] + UDP-N-acetyl-alpha-D-glucosamine(2-) ⇌ acyl carrier protein + UDP-3-O-(3-hydroxytetradecanoyl)-N-acetylglucosamine  (cytosol)
   Genes: HMPREF9690_RS22075
   MetaNetX MNXR38095

14. UDP-N-acetylglucosamine 1-carboxyvinyltransferase (EC 2.5.1.7) (UAGCVT_r)
   Phosphoenolpyruvate + UDP-N-acetyl-alpha-D-glucosamine(2-) ⇌ phosphate + UDP-N-acetyl-3-O-(1-carboxyvinyl)-D-glucosamine  (cytosol)
   Genes: HMPREF9690_RS04765
   MetaNetX MNXR55980

15. UDPgalactopyranose mutase (UDPGALM), EC 5.4.99.9
   UDP-D-galactose(2-) → UDP-D-galacto-1,4-furanose  (cytosol)
   Genes: HMPREF9690_RS10390
   MetaNetX MNXR55999